Other Amino Acid Metabolism in Ahrensia kielensis DSM 5890
Subsystem of EMBL GEMs Ahrensia kielensis DSM 5890, a genome-scale metabolic model of Ahrensia kielensis DSM 5890. It holds 3 reactions and 2 genes.
The model file names no subsystems; reactions are grouped by the subsystem or pathway that their identifiers have in BiGG, VMH, KEGG or MetaCyc, so a group may be only a fragment of its pathway.

reaction | equation | compartment | EC | gene rule | PMID
CHOLD: Choline dehydrogenase | Choline + NAD+ -> Betaine aldehyde + H+ + NADH | cytosol | 1.1.1.1 | WP_018689074.1 | -
DALAOX: D amino acid oxidase | D-Alanine + H2O + O2 -> Hydrogen peroxide + Ammonium + Pyruvate | cytosol | 1.4.3.3 | WP_018688012.1 | -
GTMLT: G glutamyltransferase | L-Alanine + Reduced glutathione -> Cys-Gly + 5 L Glutamyl L alanine | cytosol | 2.3.2.2 | - | -

Genes: WP_018689074.1, WP_018688012.1